One subsystem of 2585119.3 (emmamglass/ProbioticsAndWomensHealth), a genome-scale metabolic model of Alistipes dispar: 41 reactions and 12 genes.
The model file names no subsystems; reactions are grouped by the subsystem or pathway that their identifiers have in BiGG, VMH, KEGG or MetaCyc, so a group may be only a fragment of its pathway.
The model names genes by KEGG entries, such as ada:A5CPEGH6_04700. These are probably homologs, not this organism's own genes.

reaction | equation | compartment | EC | gene rule | PMID
Fatty-Acid Synthase | (R)-3-Hydroxyoctanoyl-[acyl-carrier protein] ⇌ (2E)-Octenoyl-[acp] + H2O | cytosol | 2.3.1.85, 2.3.1.86, 4.2.1.58 | ada:A5CPEGH6_04700 | -
Trans Oct-2-Enoyl-[Acp] Reductase | Octanoyl-ACP + NAD ⇌ NADH + H+ + (2E)-Octenoyl-[acp] | cytosol | 1.3.1.9, 2.3.1.86 | ada:A5CPEGH6_04670 or ada:A5CPEGH6_16620 | -
Enoyl-[Acyl-Carrier-Protein] Reductase (Nadph) (N-C8:0) | NADPH + H+ + (2E)-Octenoyl-[acp] ⇌ NADP + Octanoyl-ACP | cytosol | 1.3.1.10, 1.3.1.39, 2.3.1.85 | ada:A5CPEGH6_16620 | -
Fatty-Acyl-Acp Hydrolase (N-C8:0) | H2O + Octanoyl-ACP ⇌ octanoate + H+ + ACP | cytosol | 3.1.2.-, 3.1.2.14 | ada:A5CPEGH6_02460 | -
Fatty-Acyl-Acp Hydrolase (N-C10:0) | H2O + Decanoyl-ACP ⇌ Decanoate + H+ + ACP | cytosol | 3.1.2.-, 3.1.2.14 | ada:A5CPEGH6_02460 | -
3.1.2.21-RXN | H2O + Dodecanoyl-ACP ⇌ ddca + H+ + ACP | cytosol | 3.1.2.14, 3.1.2.21 | ada:A5CPEGH6_02460 | -
FabD | Malonyl-CoA + H+ + ACP ⇌ Malonyl-acyl-carrierprotein- + CoA | cytosol | 2.3.1.39, 2.3.1.85, 2.3.1.86 | ada:A5CPEGH6_19260 | -
3-oxo-hexanoyl-[acyl-carrier protein] synthase | Butyryl-ACP + Malonyl-acyl-carrierprotein- ⇌ CO2 + 3-Oxohexanoyl-[acp] + ACP | cytosol | 2.3.1.179, 2.3.1.180, 2.3.1.41 | ada:A5CPEGH6_05880 | -
3-Hydroxyhexanoyl-[Acyl-Carrier Protein] Reductase | NADP + D-3-Hydroxyhexanoyl-[acp] ⇌ 3-Oxohexanoyl-[acp] + NADPH | cytosol | 1.1.1.100, 2.3.1.85, 2.3.1.86 | mac:MA_2686 or ada:A5CPEGH6_21840 or kur:ASO14_970 | -
3-oxoacyl-[acyl-carrier-protein] synthase | Myristoyl-ACP + Malonyl-acyl-carrierprotein- ⇌ CO2 + 3-oxohexadecanoyl-acp + ACP | cytosol | 2.3.1.179, 2.3.1.180, 2.3.1.41 | ada:A5CPEGH6_05880 | -
(3R)-3-Hydroxypalmitoyl-[acyl-carrier-protein]:NADP+ oxidoreductase | NADP + 2 H+ + R-3-hydroxypalmitoyl-acyl-carrierprotein- ⇌ 3-oxohexadecanoyl-acp + NADPH | cytosol | 1.1.1.100, 2.3.1.85, 2.3.1.86 | mac:MA_2686 or ada:A5CPEGH6_21840 or kur:ASO14_970 | -
3-oxo-decanoyl-[acyl-carrier protein] synthase | Octanoyl-ACP + Malonyl-acyl-carrierprotein- ⇌ CO2 + 3-oxodecanoyl-acp + ACP | cytosol | 2.3.1.179, 2.3.1.180, 2.3.1.41 | ada:A5CPEGH6_05880 | -
(3R)-3-Hydroxydecanoyl-[acyl-carrier-protein]:NADP+ oxidoreductase | NADP + (R)-3-Hydroxydecanoyl-[acyl-carrier protein] ⇌ 3-oxodecanoyl-acp + NADPH + H+ | cytosol | 1.1.1.100, 2.3.1.85, 2.3.1.86 | mac:MA_2686 or ada:A5CPEGH6_21840 or kur:ASO14_970 | -
Beta-Ketoacyl-Acp Synthetase | Dodecanoyl-ACP + Malonyl-acyl-carrierprotein- ⇌ CO2 + 3-oxotetradecanoyl-acp + ACP | cytosol | 2.3.1.179, 2.3.1.180, 2.3.1.41 | ada:A5CPEGH6_05880 | -
3-Oxo-Meristoyl-[Acyl-Carrier Protein] Reductase | NADP + HMA ⇌ 3-oxotetradecanoyl-acp + NADPH | cytosol | 1.1.1.100, 2.3.1.85, 2.3.1.86 | mac:MA_2686 or ada:A5CPEGH6_21840 or kur:ASO14_970 | -
3-oxo-octanoyl-[acyl-carrier protein] synthase | H+ + Hexanoyl-ACP + Malonyl-acyl-carrierprotein- ⇌ CO2 + 3-oxooctanoyl-acp + ACP | cytosol | 2.3.1.179, 2.3.1.180, 2.3.1.41 | ada:A5CPEGH6_05880 | -
(3R)-3-Hydroxyoctanoyl-[acyl-carrier-protein]:NADP+ oxidoreductase | NADP + (R)-3-Hydroxyoctanoyl-[acyl-carrier protein] ⇌ 3-oxooctanoyl-acp + NADPH + H+ | cytosol | 1.1.1.100, 2.3.1.85, 2.3.1.86 | mac:MA_2686 or ada:A5CPEGH6_21840 or kur:ASO14_970 | -
Acetoacetyl-[Acyl-Carrier Protein] Synthase | Acetyl-ACP + Malonyl-acyl-carrierprotein- ⇌ CO2 + Acetoacetyl-ACP + ACP | cytosol | 2.3.1.179, 2.3.1.180, 2.3.1.41 | ada:A5CPEGH6_05880 | -
(3R)-3-Hydroxybutanoyl-[acyl-carrier protein]:NADP+ oxidoreductase | NADP + (R)-3-Hydroxybutanoyl-[acyl-carrier protein] ⇌ Acetoacetyl-ACP + NADPH | cytosol | 1.1.1.100, 2.3.1.85, 2.3.1.86 | mac:MA_2686 or ada:A5CPEGH6_21840 or kur:ASO14_970 | -
3-oxo-dodecanoyl-[acyl-carrier protein] synthase | Decanoyl-ACP + Malonyl-acyl-carrierprotein- ⇌ CO2 + 3-oxododecanoyl-acp + ACP | cytosol | 2.3.1.179, 2.3.1.180, 2.3.1.41 | ada:A5CPEGH6_05880 | -
3-Oxo-Dodecanoyl-[Acyl-Carrier Protein] Reductase | NADP + D-3-Hydroxydodecanoyl-[acp] ⇌ 3-oxododecanoyl-acp + NADPH | cytosol | 1.1.1.100, 2.3.1.85, 2.3.1.86 | mac:MA_2686 or ada:A5CPEGH6_21840 or kur:ASO14_970 | -
3-Oxoacyl-[Acyl-Carrier-Protein] Synthase Homolog | H+ + hexadecanoyl-acp + Malonyl-acyl-carrierprotein- ⇌ 3-Oxostearoyl-[acp] + CO2 + ACP | cytosol | 2.3.1.-, 2.3.1.179, 2.3.1.41 | ada:A5CPEGH6_05880 | -
Fatty-Acid Synthase | D-3-Hydroxyhexanoyl-[acp] ⇌ (2E)-Hexenoyl-[acp] + H2O | cytosol | 2.3.1.85, 2.3.1.86, 4.2.1.58 | ada:A5CPEGH6_04700 | -
Trans Hex-2-Enoyl-[Acp]-Reductase | Hexanoyl-ACP + NAD ⇌ NADH + H+ + (2E)-Hexenoyl-[acp] | cytosol | 1.3.1.9, 2.3.1.86 | ada:A5CPEGH6_04670 or ada:A5CPEGH6_16620 | -
Enoyl-[Acyl-Carrier-Protein] Reductase (Nadph) (N-C6:0) | NADPH + H+ + (2E)-Hexenoyl-[acp] ⇌ NADP + Hexanoyl-ACP | cytosol | 1.3.1.10, 1.3.1.39, 2.3.1.85 | ada:A5CPEGH6_16620 | -
Fatty-Acid Synthase | (R)-3-Hydroxydecanoyl-[acyl-carrier protein] ⇌ (2E)-Decenoyl-[acp] + H2O + H+ | cytosol | 2.3.1.85, 2.3.1.86, 4.2.1.58 | ada:A5CPEGH6_04700 | -
2enoyl-acp reductase (c10:0) | Decanoyl-ACP + NAD ⇌ NADH + 2 H+ + (2E)-Decenoyl-[acp] | cytosol | 1.3.1.9, 2.3.1.86 | ada:A5CPEGH6_04670 or ada:A5CPEGH6_16620 | -
Enoyl-[Acyl-Carrier-Protein] Reductase (Nadph) (N-C10:0) | NADPH + 2 H+ + (2E)-Decenoyl-[acp] ⇌ NADP + Decanoyl-ACP | cytosol | 1.3.1.10, 2.3.1.85 | ada:A5CPEGH6_16620 | -
Crotonoyl-[Acyl-Carrier-Protein] Hydratase | (R)-3-Hydroxybutanoyl-[acyl-carrier protein] ⇌ But-2-enoyl-[acyl-carrier protein] + H2O | cytosol | 4.2.1.58 | ada:A5CPEGH6_04700 | -
2enoyl-acp reductase (c4:0) | Butyryl-ACP + NAD ⇌ NADH + 2 H+ + But-2-enoyl-[acyl-carrier protein] | cytosol | 1.3.1.9, 2.3.1.86 | ada:A5CPEGH6_04670 or ada:A5CPEGH6_16620 | -
Enoyl-[Acyl-Carrier-Protein] Reductase (Nadph) (N-C4:0) | NADPH + 2 H+ + But-2-enoyl-[acyl-carrier protein] ⇌ NADP + Butyryl-ACP | cytosol | 1.3.1.10 | ada:A5CPEGH6_16620 | -
Fatty-Acid Synthase | D-3-Hydroxydodecanoyl-[acp] ⇌ (2E)-Dodecenoyl-[acp] + H2O | cytosol | 2.3.1.85, 2.3.1.86, 4.2.1.58 | ada:A5CPEGH6_04700 | -
Trans Dodec-2-Enoyl-[Acp] Reductase | NAD + Dodecanoyl-ACP ⇌ NADH + 2 H+ + (2E)-Dodecenoyl-[acp] | cytosol | 1.3.1.9, 2.3.1.86 | ada:A5CPEGH6_04670 or ada:A5CPEGH6_16620 | -
Enoyl-[Acyl-Carrier-Protein] Reductase (Nadph) (N-C12:0) | NADPH + 2 H+ + (2E)-Dodecenoyl-[acp] ⇌ NADP + Dodecanoyl-ACP | cytosol | 1.3.1.10, 1.3.1.39, 2.3.1.85 | ada:A5CPEGH6_16620 | -
Fatty-Acid Synthase | HMA ⇌ (2E)-Tetradecenoyl-[acp] + H2O | cytosol | 2.3.1.85, 2.3.1.86, 4.2.1.59 | ada:A5CPEGH6_04700 | -
C-acyltransferase(decarboxylating, oxoacyl- and enoyl-reducing) | Myristoyl-ACP + NAD ⇌ NADH + 2 H+ + (2E)-Tetradecenoyl-[acp] | cytosol | 1.3.1.9, 2.3.1.86 | ada:A5CPEGH6_04670 or ada:A5CPEGH6_16620 | -
C-acyltransferase(decarboxylating, oxoacyl- and enoyl-reducing and | NADP + Myristoyl-ACP ⇌ NADPH + 2 H+ + (2E)-Tetradecenoyl-[acp] | cytosol | 1.3.1.10, 2.3.1.85 | ada:A5CPEGH6_16620 | -
Fatty-Acid Synthase | R-3-hydroxypalmitoyl-acyl-carrierprotein- + 2 H+ ⇌ (2E)-Hexadecenoyl-[acp] + H2O | cytosol | 2.3.1.85, 2.3.1.86, 4.2.1.61 | ada:A5CPEGH6_04700 | -
2enoyl-acp reductase (c16:0) | hexadecanoyl-acp + NAD ⇌ NADH + H+ + (2E)-Hexadecenoyl-[acp] | cytosol | 1.3.1.9, 2.3.1.86 | ada:A5CPEGH6_04670 or ada:A5CPEGH6_16620 | -
Hexadecanoyl-[Acyl-Carrier Protein:Malonyl-Coa | NADPH + H+ + (2E)-Hexadecenoyl-[acp] ⇌ NADP + hexadecanoyl-acp | cytosol | 1.3.1.10, 2.3.1.85 | ada:A5CPEGH6_16620 | -
Acyl-Coenzyme A Ligase | Palmitate + ATP + CoA → Palmitoyl-CoA + PPi + AMP + H+ | cytosol | 6.2.1.3 | ada:A5CPEGH6_19380 or ada:A5CPEGH6_22590 or ada:A5CPEGH6_06690 | -

Genes: ada:A5CPEGH6_04700, mac:MA_2686, ada:A5CPEGH6_21840, kur:ASO14_970, ada:A5CPEGH6_19380, ada:A5CPEGH6_22590, ada:A5CPEGH6_06690, ada:A5CPEGH6_04670, ada:A5CPEGH6_16620, ada:A5CPEGH6_02460, ada:A5CPEGH6_19260, ada:A5CPEGH6_05880

Subsystem: Fatty acid biosynthesis